Styrene degradation - Pseudomonas atacamensis
KEGG pathway pata00643
Organism: Pseudomonas atacamensis (Prokaryotes > Bacteria > other Gammaproteobacteria > Pseudomonas)
Genes are placed on KEGG's reference pathway by orthology. The organism may not use every step.
Only part of this genome's gene assignments is listed here.
Class: Metabolism > Xenobiotics biodegradation and metabolism

Reactions:
- 4-Maleylacetoacetate <=> 4-Fumarylacetoacetate (R03181, EC 5.2.1.2). Catalysed by maleylacetoacetate isomerase: maiA (JWU58_22960).
- 4-Fumarylacetoacetate => Fumarate + Acetoacetate. Acetoacetate + Fumarate <=> 4-Fumarylacetoacetate + H2O (R01364, EC 3.7.1.2). Catalysed by fumarylacetoacetase: fahA (JWU58_22965).
- Acrylic acid => Propenoyl-CoA. Acetyl-CoA + Acrylic acid <=> Acetate + Propenoyl-CoA (R05509, EC 2.8.3.12). Catalysed by glutaconate CoA-transferase, subunit B: JWU58_21210.
- Phenylacetonitrile => Phenylacetic acid. Phenylacetonitrile + 2 H2O <=> Phenylacetic acid + Ammonia (R07855, EC 3.5.5.1). Catalysed by nitrilase: JWU58_13940.
